A KEGG organism pathway
Organism: Stenotrophomonas forensis (Prokaryotes > Bacteria > other Gammaproteobacteria > Stenotrophomonas)
Derived from the reference map by orthology, which does not show that the pathway is active here.
Only part of this genome's gene assignments is listed here.

Reaction sequence 1
1. L-Serine + L-Homocysteine => L-Cystathionine. L-Serine + L-Homocysteine <=> L-Cystathionine + H2O (R01290, EC 4.2.1.22). Catalysed by cystathionine beta-synthase: K5L94_02450.
2. L-Cystathionine <=> L-Cysteine. L-Cystathionine + H2O <=> L-Cysteine + Ammonia + 2-Oxobutanoate (R01001, EC 4.4.1.1). Catalysed by cystathionine gamma-lyase: K5L94_02455.

Reaction sequence 2 (genes listed for only part of it)
1. L-Methionine => S-Adenosyl-L-methionine. Orthophosphate + Diphosphate + S-Adenosyl-L-methionine <=> ATP + L-Methionine + H2O (R00177, EC 2.5.1.6). Catalysed by S-adenosylmethionine synthetase: metK (K5L94_03340).
2. S-Adenosyl-L-methionine => S-Adenosyl-L-homocysteine. Reaction R04858.
3. S-Adenosyl-L-homocysteine => L-Homocysteine. S-Adenosyl-L-homocysteine + H2O <=> Adenosine + L-Homocysteine (R00192, EC 3.13.2.1). Catalysed by adenosylhomocysteinase: ahcY (K5L94_03305).
4. L-Serine + L-Homocysteine => L-Cystathionine. Reaction R01290 (K5L94_02450), as in step 1 of reaction sequence 1.

Further reactions
* S-Adenosyl-L-methionine => S-Adenosylmethioninamine. S-Adenosyl-L-methionine + H+ <=> S-Adenosylmethioninamine + CO2 (R00178, EC 4.1.1.50). Catalysed by S-adenosylmethionine decarboxylase: speD (K5L94_20355).
* S-Adenosylmethioninamine => 5'-Methylthioadenosine. S-Adenosylmethioninamine + Putrescine <=> 5'-Methylthioadenosine + Spermidine (R01920, EC 2.5.1.16). Catalysed by spermidine synthase: speE (K5L94_20625).
* 5'-Methylthioadenosine => S-Methyl-5-thio-D-ribose 1-phosphate. 5'-Methylthioadenosine + Orthophosphate <=> Adenine + S-Methyl-5-thio-D-ribose 1-phosphate (R01402, EC 2.4.2.28). Catalysed by purine-nucleoside/S-methyl-5'-thioadenosine phosphorylase / adenosine deaminase: pgeF (K5L94_17530).
* S-Methyl-5-thio-D-ribose 1-phosphate <=> S-Methyl-5-thio-D-ribulose 1-phosphate (R04420, EC 5.3.1.23). Catalysed by methylthioribose-1-phosphate isomerase: mtnA (K5L94_14535).
* 2,3-Diketo-5-methylthiopentyl-1-phosphate => 1,2-Dihydroxy-5-(methylthio)pent-1-en-3-one. 2,3-Diketo-5-methylthiopentyl-1-phosphate + H2O <=> 1,2-Dihydroxy-5-(methylthio)pent-1-en-3-one + Orthophosphate (R07395, EC 3.1.3.77). Catalysed by enolase-phosphatase E1: mtnC (K5L94_10535).
* L-Aspartate => 4-Phospho-L-aspartate. ATP + L-Aspartate <=> ADP + 4-Phospho-L-aspartate (R00480, EC 2.7.2.4). Catalysed by bifunctional aspartokinase / homoserine dehydrogenase 1: thrA (K5L94_10375).
* 4-Phospho-L-aspartate => L-Aspartate 4-semialdehyde. L-Aspartate 4-semialdehyde + Orthophosphate + NADP+ <=> 4-Phospho-L-aspartate + NADPH + H+ (R02291, EC 1.2.1.11). Catalysed by aspartate-semialdehyde dehydrogenase: K5L94_15965.
* L-Aspartate 4-semialdehyde <=> L-Homoserine. L-Homoserine + NAD+ <=> L-Aspartate 4-semialdehyde + NADH + H+ (R01773, EC 1.1.1.3). Catalysed by bifunctional aspartokinase / homoserine dehydrogenase 1: thrA.
* L-Aspartate 4-semialdehyde <=> L-Homoserine. L-Homoserine + NADP+ <=> L-Aspartate 4-semialdehyde + NADPH + H+ (R01775, EC 1.1.1.3). Catalysed by bifunctional aspartokinase / homoserine dehydrogenase 1: thrA.
* O-Acetyl-L-serine + Hydrogen sulfide => L-Cysteine. O-Acetyl-L-serine + Hydrogen sulfide <=> L-Cysteine + Acetate (R00897, EC 2.5.1.47). Catalysed by cysteine synthase: cysK (K5L94_17790).
* L-Cysteine <=> Pyruvate. L-Cysteine + H2O <=> Hydrogen sulfide + Pyruvate + Ammonia (R00782, EC 4.4.1.1). Catalysed by cystathionine gamma-lyase: K5L94_02455.
* L-Cystine => Thiocysteine. L-Cystine + H2O <=> Pyruvate + Ammonia + Thiocysteine (R02408, EC 4.4.1.1). Catalysed by cystathionine gamma-lyase: K5L94_02455.
* O-Phospho-L-serine <=> 3-Phosphonooxypyruvate. O-Phospho-L-serine + 2-Oxoglutarate <=> 3-Phosphonooxypyruvate + L-Glutamate (R04173, EC 2.6.1.52). Catalysed by phosphoserine aminotransferase: serC (K5L94_14295).
* 3-Phosphonooxypyruvate <=> 3-Phospho-D-glycerate. 3-Phospho-D-glycerate + NAD+ <=> 3-Phosphonooxypyruvate + NADH + H+ (R01513, EC 1.1.1.95). Catalysed by D-3-phosphoglycerate dehydrogenase / 2-oxoglutarate reductase: serA (K5L94_10565).
* O-Phospho-L-serine => L-Cysteine. O-Phospho-L-serine + Hydrogen sulfide <=> L-Cysteine + Orthophosphate (R07274, EC 2.5.1.47). Catalysed by cysteine synthase: cysK.

This pathway is Cysteine and methionine metabolism - Stenotrophomonas forensis.
KEGG pathway sfoe00270
Class: Metabolism > Amino acid metabolism

Cysteine and methionine are sulfur-containing amino acids. Cysteine is synthesized from serine through different pathways in different organism groups. In bacteria and plants, cysteine is converted from serine (via acetylserine) by transfer of hydrogen sulfide. In animals, methionine-derived homocysteine is used as sulfur source and its condensation product with serine (cystathionine) is converted to cysteine. Cysteine is metabolized to pyruvate in multiple routes. Methionine is an essential amino acid, which animals cannot synthesize. In bacteria and plants, methionine is synthesized from aspartate. S-Adenosylmethionine (SAM), synthesized from methionine and ATP, is a methyl group donor in many important transfer reactions including DNA methylation for regulation of gene expression. SAM may also be used to regenerate methionine in the methionine salvage pathway.

Modules complete in this genome
* Methionine salvage pathway (M00034)
* Cysteine biosynthesis, homocysteine + serine => cysteine (M00338)
